Tryptophan metabolism in Bifidobacterium longum ERR2230120
Subsystem of AGORA2 Bifidobacterium longum ERR2230120, a genome-scale metabolic model of Bifidobacterium longum ERR2230120, version 2.01. It holds 6 reactions and 5 genes.

- chorismate + L-glutamine => anthranilate + L-glutamate + H+ + Pyruvate in the cytosol. anthranilate synthase (EC 4.1.3.27), encoded by ERR2230120.contigs.RAST.CDS.204 and ERR2230120.contigs.RAST.CDS.1290.
- anthranilate + 5-Phospho-alpha-D-ribose 1-diphosphate => Diphosphate + N-(5-Phospho-D-ribosyl)anthranilate in the cytosol. anthranilate phosphoribosyltransferase (EC 2.4.2.18), encoded by ERR2230120.contigs.RAST.CDS.809.
- chorismate + Ammonium => anthranilate + H2O + H+ + Pyruvate in the cytosol. anthranilate synthase 2 (EC 4.1.3.27), encoded by ERR2230120.contigs.RAST.CDS.1290 and ERR2230120.contigs.RAST.CDS.204.
- C-(3-Indolyl)-glycerol 3-phosphate + L-serine => Glyceraldehyde 3-phosphate + H2O + L-tryptophan in the cytosol. tryptophan synthase (indoleglycerol phosphate) (EC 4.2.1.20), encoded by ERR2230120.contigs.RAST.CDS.1149 and ERR2230120.contigs.RAST.CDS.1148.
- C-(3-Indolyl)-glycerol 3-phosphate <=> Glyceraldehyde 3-phosphate + Indole in the cytosol. (1S,2R)-1-C-(indol-3-yl)glycerol 3-phosphate (EC 4.2.1.20), encoded by ERR2230120.contigs.RAST.CDS.1148 and ERR2230120.contigs.RAST.CDS.1149.
- Indole + L-serine => H2O + L-tryptophan in the cytosol. tryptophan synthase (indole) (EC 4.2.1.122, 4.2.1.20), encoded by ERR2230120.contigs.RAST.CDS.1148 and ERR2230120.contigs.RAST.CDS.1149.